Organism: Desulfobacula phenolica. Proteins placed by automatic annotation (unreviewed entries).

Member: apolipoprotein N-acyltransferase (EC 2.3.1.269). Genes: lnt (SAMN04487931_10934, A0A1H2INZ1)
  N-terminal S-1,2-diacyl-sn-glyceryl-L-cysteinyl-[lipoprotein] + a glycerophospholipid = N-acyl-S-1,2-diacyl-sn-glyceryl-L-cysteinyl-[lipoprotein] + a 2-acyl-sn-glycero-3-phospholipid + H(+) [RHEA:48228]

Pathway: lipoprotein biosynthesis (N-acyl transfer) (protein modification) in Desulfobacula phenolica.
